A KEGG organism pathway
Organism: Encephalitozoon hellem (Eukaryotes > Fungi > Fungi incertae sedis > Microsporidia)
Projected from a reference pathway through KEGG orthologs, so not all of it need apply to this organism.

Reactions
- L-Glutamate => L-Glutamyl-tRNA(Glu). tRNA(Glu) + L-Glutamate + ATP <=> L-Glutamyl-tRNA(Glu) + Diphosphate + AMP (R05578, EC 6.1.1.17). Catalysed by glutamyl-tRNA synthetase: EHEL_021140.
- Fe2+ => Fe3+. Oxygen + 4 Fe2+ + 4 H+ <=> 4 Fe3+ + 2 H2O (R00078, EC 1.16.3.1). Catalysed by ferritin heavy chain: EHEL_061360; frataxin: EHEL_011220.

The pathway described above: Porphyrin metabolism - Encephalitozoon hellem
KEGG pathway ehe00860
Class: Metabolism > Metabolism of cofactors and vitamins

Porphyrins are a group of chemical compounds with the backbone ring structure consisting of four linked pyrrole units. Metal complexes of porphyrins, as well as those of corrinoids with the one-carbon shorter ring structure, play important biological roles. They include iron-containing heme, magnesium-containing chlorophyll, nickel-containing coenzyme F430 and cobalt-containing cobamide (such as vitamin B12 coenzyme) as shown in this map.
